Pentose phosphate pathway in Vibrio vulnificus CMCP6

Class: Carbohydrate degradation. Proteins placed by automatic annotation (unreviewed entries).

Sub-pathway: D-ribulose 5-phosphate from D-glucose 6-phosphate (oxidative stage)
Step 1 of 3: glucose-6-phosphate dehydrogenase (NADP(+)) (EC 1.1.1.49); glucose-6-phosphate dehydrogenase [NAD(P)(+)] (EC 1.1.1.363). Genes: zwf (VV1_2684, A0A3Q0L6A3)
  D-glucose 6-phosphate + NADP(+) = 6-phospho-D-glucono-1,5-lactone + NADPH + H(+) [RHEA:15841]
Step 2 of 3: 6-phosphogluconolactonase (EC 3.1.1.31). Genes: pgl (VV1_2683, A0A3Q0L6A1)
  6-phospho-D-glucono-1,5-lactone + H2O = 6-phospho-D-gluconate + H(+) [RHEA:12556]
Step 3 of 3: phosphogluconate dehydrogenase (NADP(+)-dependent, decarboxylating) (EC 1.1.1.44). Genes: gnd (VV1_2682, A0A3Q0L6F2)
  6-phospho-D-gluconate + NADP(+) = D-ribulose 5-phosphate + CO2 + NADPH [RHEA:10116]
